Lipid metabolism > lipid droplet-associated activities > dehydrogenase (STEROLEOSIN/SLO/HSD)
Oryza sativa ssp. indica, MapMan bin assignment (PLAZA 5.0)

Identifier: 5.9.4
Parent bin: Lipid metabolism > lipid droplet-associated activities

Genes assigned to this bin (7):
- OsR498G0203905300.01
- OsR498G0408438300.01
- OsR498G1221563700.01
- OsR498G0408437700.01
- OsR498G0307352200.01
- OsR498G0203904700.01
- OsR498G1120188500.01
